EMBL GEMs Escherichia vulneris NBRC 102420: Murein Recycling
Organism: Escherichia vulneris NBRC 102420
34 reactions and 35 genes.
The model file names no subsystems; reactions are grouped by the subsystem or pathway that their identifiers have in BiGG, VMH, KEGG or MetaCyc, so a group may be only a fragment of its pathway.

1. Murein D,D-endopeptidase (murein3px4p) (periplasm) (MDDEP2pp)
   H2O + Two disacharide linked murein units, tripeptide crosslinked tetrapeptide (A2pm->D-ala) (middle of chain) -> Two linked disacharide tetrapeptide and tripeptide murein units (uncrosslinked, middle of chain)  (periplasm)
   Genes: mepA [WP_042389501_1] or WP_042389756.1 or dacB [WP_042390098_1]

2. Murein lytic transglycosylase (murein4p3p) (periplasm) (MLTGY2pp)
   Two linked disacharide tetrapeptide and tripeptide murein units (uncrosslinked, middle of chain) -> N-Acetyl-D-glucosamine(anhydrous)N-Acetylmuramyl-tripeptide + N-Acetyl-D-glucosamine(anhydrous)N-Acetylmuramyl-tetrapeptide  (periplasm)
   Genes: mltB [WP_042387649_1] or mltA [WP_042387901_1] or WP_042389114.1 or WP_042389224.1 or WP_042390385.1 or emtA [WP_042391256_1] or WP_042396128.1 or WP_072015176.1

3. N-Acetyl-D-glucosamine(anhydrous)N-Acetylmuramyl-tripeptide amidase (periplasm) (AGM3PApp)
   N-Acetyl-D-glucosamine(anhydrous)N-Acetylmuramyl-tripeptide + H2O -> L-alanine-D-glutamate-meso-2,6-diaminoheptanedioate + N-Acetyl-D-glucosamine(anhydrous)N-Acetylmuramic acid  (periplasm)
   Genes: WP_042387903.1 or WP_042388557.1 or WP_042389385.1

4. Tripeptide (LalaDgluMdap) transport via ABC system (periplasm) (3PEPTabcpp)
   ATP [cytosol] + H2O [cytosol] + L-alanine-D-glutamate-meso-2,6-diaminoheptanedioate [periplasm] -> L-alanine-D-glutamate-meso-2,6-diaminoheptanedioate [cytosol] + ADP [cytosol] + H+ [cytosol] + Phosphate [cytosol]
   Genes: WP_042394232.1 and WP_042394395.1 and WP_042394396.1 and oppC [WP_042394398_1] and WP_042394400.1

5. L-alanyl-gamma-D-glutamyl-meso-diaminopimelate hydrolase (LADGMDH)
   L-alanine-D-glutamate-meso-2,6-diaminoheptanedioate + H2O -> Meso-2,6-Diaminoheptanedioate + L-alanine-D-glutamate  (cytosol)
   Genes: WP_042394235.1

6. L-alanyl-gamma-glutamate epimerase (ALAGLUE), EC 5.1.1.20
   L-alanine-D-glutamate <-> L-alanine-L-glutamate  (cytosol)
   Genes: WP_042394238.1

7. L-alanyl-gamma-L-glutamate peptidase (LALGP), EC 3.4.13.18
   L-alanine-L-glutamate + H2O -> L-Alanine + L-Glutamate  (cytosol)
   Genes: WP_042395313.1

8. UDP-N-acetylmuramate:L-alanyl-gamma-D-glutamyl-meso-diaminopimelate ligase (UM3PL)
   L-alanine-D-glutamate-meso-2,6-diaminoheptanedioate + ATP + UDP-N-acetylmuramate -> ADP + H+ + Phosphate + UDP-N-acetylmuramoyl-L-alanyl-D-gamma-glutamyl-meso-2,6-diaminopimelate  (cytosol)
   Genes: WP_042388417.1

9. GlcNAc-anhMurNAc transport in via proton symport (periplasm) (AGMt2pp)
   N-Acetyl-D-glucosamine(anhydrous)N-Acetylmuramic acid [periplasm] + H+ [periplasm] -> N-Acetyl-D-glucosamine(anhydrous)N-Acetylmuramic acid [cytosol] + H+ [cytosol]
   Genes: WP_042391596.1

10. N-Acetyl-D-glucosamine(anhydrous)N-Acetylmuramyl beta -1,4-N-acetylglucosaminidase (AGMH)
   N-Acetyl-D-glucosamine(anhydrous)N-Acetylmuramic acid + H2O -> N-Acetyl-D-glucosamine + 1,6-anhydrous-N-Acetylmuramate  (cytosol)
   Genes: WP_072015271.1

11. N-acetylglucosamine kinase (ACGAMK), EC 2.7.1.59
   N-Acetyl-D-glucosamine + ATP -> N-Acetyl-D-glucosamine 6-phosphate + ADP + H+  (cytosol)
   Genes: WP_042392856.1

12. 1,6-anhydrous-N-Acetylmuramate kinase (ANHMK)
   1,6-anhydrous-N-Acetylmuramate + ATP + H2O -> N-acetylmuramate 6-phosphate + ADP + H+  (cytosol)
   Genes: WP_042393779.1

13. GlcNAc-anhMurNAc tripeptide transport in via proton symport (periplasm) (AGM3Pt2pp)
   N-Acetyl-D-glucosamine(anhydrous)N-Acetylmuramyl-tripeptide [periplasm] + H+ [periplasm] -> N-Acetyl-D-glucosamine(anhydrous)N-Acetylmuramyl-tripeptide [cytosol] + H+ [cytosol]
   Genes: WP_042391596.1

14. N-Acetyl-D-glucosamine(anhydrous)N-Acetylmuramyl-tripeptide amidase (AGM3PA)
   N-Acetyl-D-glucosamine(anhydrous)N-Acetylmuramyl-tripeptide + H2O -> L-alanine-D-glutamate-meso-2,6-diaminoheptanedioate + N-Acetyl-D-glucosamine(anhydrous)N-Acetylmuramic acid  (cytosol)
   Genes: WP_042390528.1 or WP_042392364.1

15. N-Acetyl-D-glucosamine(anhydrous)N-Acetylmuramyl-tripeptide beta -1,4-N-acetylglucosaminidase (AGM3PH)
   N-Acetyl-D-glucosamine(anhydrous)N-Acetylmuramyl-tripeptide + H2O -> N-Acetyl-D-glucosamine + 1,6-anhydrous-N-Acetylmuramyl-tripeptide  (cytosol)
   Genes: WP_072015271.1

16. Anhydrous-N-Acetylmuramyl-tripeptide amidase (AM3PA)
   1,6-anhydrous-N-Acetylmuramyl-tripeptide + H2O -> L-alanine-D-glutamate-meso-2,6-diaminoheptanedioate + 1,6-anhydrous-N-Acetylmuramate  (cytosol)
   Genes: WP_042390528.1 or WP_042392364.1

17. N-Acetyl-D-glucosamine(anhydrous)N-Acetylmuramyl-tetrapeptide amidase (periplasm) (AGM4PApp)
   N-Acetyl-D-glucosamine(anhydrous)N-Acetylmuramyl-tetrapeptide + H2O -> L-alanine-D-glutamate-meso-2,6-diaminoheptanedioate-D-alanine + N-Acetyl-D-glucosamine(anhydrous)N-Acetylmuramic acid  (periplasm)
   Genes: WP_042387903.1 or WP_042388557.1 or WP_042389385.1

18. Tetrapeptide (LalaDgluMdapDala) transport via ABC system (periplasm) (4PEPTabcpp)
   ATP [cytosol] + H2O [cytosol] + L-alanine-D-glutamate-meso-2,6-diaminoheptanedioate-D-alanine [periplasm] -> L-alanine-D-glutamate-meso-2,6-diaminoheptanedioate-D-alanine [cytosol] + ADP [cytosol] + H+ [cytosol] + Phosphate [cytosol]
   Genes: WP_042394395.1 and WP_042394396.1 and oppC [WP_042394398_1] and WP_042394400.1 and WP_042394401.1

19. Tetrapeptide L,D-carboxypeptidase (4PCP)
   L-alanine-D-glutamate-meso-2,6-diaminoheptanedioate-D-alanine + H2O -> L-alanine-D-glutamate-meso-2,6-diaminoheptanedioate + D-Alanine  (cytosol)
   Genes: WP_042391258.1

20. UDP-N-acetylmuramate:L-alanyl-gamma-D-glutamyl-meso-diaminopimelate-D-alanine ligase (UM4PL)
   L-alanine-D-glutamate-meso-2,6-diaminoheptanedioate-D-alanine + ATP + UDP-N-acetylmuramate -> ADP + H+ + Phosphate + UDP-N-acetylmuramoyl-L-alanyl-D-gamma-glutamyl-meso-2,6-diaminopimelate-D-alanine  (cytosol)
   Genes: WP_042388417.1

21. UDP-N-acetylmuramoyl-L-alanyl-D-gamma-glutamyl-meso-2,6-diaminopimelate-D-alanine L,D-carboxypeptidase (UM4PCP)
   H2O + UDP-N-acetylmuramoyl-L-alanyl-D-gamma-glutamyl-meso-2,6-diaminopimelate-D-alanine -> D-Alanine + UDP-N-acetylmuramoyl-L-alanyl-D-gamma-glutamyl-meso-2,6-diaminopimelate  (cytosol)
   Genes: WP_042391258.1

22. GlcNAc-anhMurNAc tetrapeptide transport in via proton symport (periplasm) (AGM4Pt2pp)
   N-Acetyl-D-glucosamine(anhydrous)N-Acetylmuramyl-tetrapeptide [periplasm] + H+ [periplasm] -> N-Acetyl-D-glucosamine(anhydrous)N-Acetylmuramyl-tetrapeptide [cytosol] + H+ [cytosol]
   Genes: WP_042391596.1

23. N-Acetyl-D-glucosamine(anhydrous)N-Acetylmuramyl-tetrapeptide amidase (AGM4PA)
   N-Acetyl-D-glucosamine(anhydrous)N-Acetylmuramyl-tetrapeptide + H2O -> L-alanine-D-glutamate-meso-2,6-diaminoheptanedioate-D-alanine + N-Acetyl-D-glucosamine(anhydrous)N-Acetylmuramic acid  (cytosol)
   Genes: WP_042390528.1 or WP_042392364.1

24. N-Acetyl-D-glucosamine(anhydrous)N-Acetylmuramyl-tetrapeptide L,D-carboxypeptidase (AGM4PCP)
   N-Acetyl-D-glucosamine(anhydrous)N-Acetylmuramyl-tetrapeptide + H2O -> D-Alanine + N-Acetyl-D-glucosamine(anhydrous)N-Acetylmuramyl-tripeptide  (cytosol)
   Genes: WP_042391258.1

25. N-Acetyl-D-glucosamine(anhydrous)N-Acetylmuramyl-tetrapeptide beta -1,4-N-acetylglucosaminidase (AGM4PH)
   N-Acetyl-D-glucosamine(anhydrous)N-Acetylmuramyl-tetrapeptide + H2O -> N-Acetyl-D-glucosamine + 1,6-anhydrous-N-Acetylmuramyl-tetrapeptide  (cytosol)
   Genes: WP_072015271.1

26. Anhydrous-N-Acetylmuramyl-tetrapeptide amidase (AM4PA)
   1,6-anhydrous-N-Acetylmuramyl-tetrapeptide + H2O -> L-alanine-D-glutamate-meso-2,6-diaminoheptanedioate-D-alanine + 1,6-anhydrous-N-Acetylmuramate  (cytosol)
   Genes: WP_042390528.1 or WP_042392364.1

27. Anhydrous-N-Acetylmuramyl-tetrapeptide L,D-carboxypeptidase (AM4PCP)
   1,6-anhydrous-N-Acetylmuramyl-tetrapeptide + H2O -> D-Alanine + 1,6-anhydrous-N-Acetylmuramyl-tripeptide  (cytosol)
   Genes: WP_042391258.1

28. Murein D,D-endopeptidase (murein5px4p) (periplasm) (MDDEP3pp)
   H2O + Two disacharide linked murein units, pentapeptide crosslinked tetrapeptide (A2pm->D-ala) (middle of chain) -> Two linked disacharide pentapeptide and tetrapeptide murein units (uncrosslinked, middle of chain)  (periplasm)
   Genes: mepA [WP_042389501_1] or WP_042389756.1 or dacB [WP_042390098_1]

29. Murein D,D-endopeptidase (murein4px4px4p) (periplasm) (MDDEP4pp)
   H2O + Three disacharide linked murein units (tetrapeptide crosslinked tetrapeptide (A2pm->D-ala) & tetrapeptide corsslinked tetrapeptide (A2pm->D-ala)) (middle of chain) -> Three disacharide linked murein units (tetrapeptide crosslinked tetrapeptide (A2pm->D-ala), one uncrosslinked tetrapaptide) (middle of chain)  (periplasm)
   Genes: mepA [WP_042389501_1] or WP_042389756.1 or dacB [WP_042390098_1]

30. Murein lytic transglycosylase (murein4px4p4p) (periplasm) (MLTGY4pp)
   Three disacharide linked murein units (tetrapeptide crosslinked tetrapeptide (A2pm->D-ala), one uncrosslinked tetrapaptide) (middle of chain) -> N-Acetyl-D-glucosamine(anhydrous)N-Acetylmuramyl-tetrapeptide + Two disacharide linked murein units, tetrapeptide corsslinked tetrapeptide (A2pm->D-ala) (middle of chain)  (periplasm)
   Genes: mltB [WP_042387649_1] or mltA [WP_042387901_1] or WP_042389114.1 or WP_042389224.1 or WP_042390385.1 or emtA [WP_042391256_1] or WP_042396128.1 or WP_072015176.1

31. Murein D,D-endopeptidase (murein4px4p) (periplasm) (MDDEP1pp)
   H2O + Two disacharide linked murein units, tetrapeptide corsslinked tetrapeptide (A2pm->D-ala) (middle of chain) -> Two linked disacharide tetrapeptide murein units (uncrosslinked, middle of chain)  (periplasm)
   Genes: mepA [WP_042389501_1] or WP_042389756.1 or dacB [WP_042390098_1]

32. Murein lytic transglycosylase (murein4p4p) (periplasm) (MLTGY1pp)
   Two linked disacharide tetrapeptide murein units (uncrosslinked, middle of chain) -> 2 N-Acetyl-D-glucosamine(anhydrous)N-Acetylmuramyl-tetrapeptide  (periplasm)
   Genes: mltB [WP_042387649_1] or mltA [WP_042387901_1] or WP_042389114.1 or WP_042389224.1 or WP_042390385.1 or emtA [WP_042391256_1] or WP_042396128.1 or WP_072015176.1

33. Murein L,D-endopeptidase (murein5px3p) (periplasm) (MLDEP2pp)
   H2O + Two disacharide linked murein units, pentapeptide corsslinked tripeptide (A2pm->A2pm) (middle of chain) -> Two linked disacharide pentapeptide and tripeptide murein units (uncrosslinked, middle of chain)  (periplasm)
   Genes: WP_042389335.1 or WP_042391351.1 or WP_042392956.1 or WP_042393309.1

34. Murein lytic transglycosylase (murein3p3p) (periplasm) (MLTGY3pp)
   Two linked disacharide tripeptide murein units (uncrosslinked, middle of chain) -> 2 N-Acetyl-D-glucosamine(anhydrous)N-Acetylmuramyl-tripeptide  (periplasm)
   Genes: mltB [WP_042387649_1] or mltA [WP_042387901_1] or WP_042389114.1 or WP_042389224.1 or WP_042390385.1 or emtA [WP_042391256_1] or WP_042396128.1 or WP_072015176.1

Genes: WP_042394232.1, WP_042394395.1, WP_042394396.1, oppC, WP_042394400.1, WP_042391258.1, WP_042394401.1, WP_042392856.1, WP_042390528.1, WP_042392364.1, WP_042387903.1, WP_042388557.1, WP_042389385.1, WP_072015271.1, WP_042391596.1, WP_042394238.1, WP_042393779.1, WP_042394235.1, WP_042395313.1, mepA, WP_042389756.1, dacB, WP_042389335.1, WP_042391351.1, WP_042392956.1, WP_042393309.1, mltB, mltA, WP_042389114.1, WP_042389224.1, WP_042390385.1, emtA, WP_042396128.1, WP_072015176.1, WP_042388417.1